GMP biosynthesis in Moniliophthora roreri MCA 2997

Class: Purine metabolism. Proteins placed by automatic annotation (unreviewed entries).

Sub-pathway: GMP from XMP (L-Gln route)
Step 1 of 1: GMP synthase (glutamine-hydrolyzing) (EC 6.3.5.2). Genes: Moror_1204 (V2YCY0)
  XMP + L-glutamine + ATP + H2O = GMP + L-glutamate + AMP + diphosphate + 2 H(+) [RHEA:11680]
